A KEGG organism pathway
Organism: Campylobacter novaezeelandiae (Prokaryotes > Bacteria > Campylobacterota > Campylobacter)
Projected from a reference pathway through KEGG orthologs, so not all of it need apply to this organism.
Only part of this genome's gene assignments is listed here.

Reactions:
* Malonyl-CoA + Acyl-carrier protein => Malonyl-[acyl-carrier protein]. Malonyl-CoA + Acyl-carrier protein <=> CoA + Malonyl-[acyl-carrier protein] (R01626, EC 2.3.1.39). Catalysed by [acyl-carrier-protein] S-malonyltransferase: fabD (CNZW441b_0104).
* Apo-[acyl-carrier protein] => Acyl-carrier protein. CoA + Apo-[acyl-carrier protein] <=> Adenosine 3',5'-bisphosphate + Acyl-carrier protein (R01625, EC 2.7.8.7). Catalysed by holo-[acyl-carrier protein] synthase: acpS (CNZW441b_1289).

This pathway is Mycolic acid biosynthesis - Campylobacter novaezeelandiae.
KEGG pathway cnv00074
Class: Metabolism > Lipid metabolism
